One subsystem of EMBL GEMs Shewanella baltica OS678, a genome-scale metabolic model of Shewanella baltica OS678: 3 reactions and 2 genes.
The model file names no subsystems; reactions are grouped by the subsystem or pathway that their identifiers have in BiGG, VMH, KEGG or MetaCyc, so a group may be only a fragment of its pathway.

- ATP + (R)-Glycerate => 3-Phospho-D-glycerate + ADP + H+ in the cytosol. Glycerate kinase (EC 2.7.1.31), encoded by SBAL678_RS31525.
- Glyoxylate + H+ + NADH => Glycolate + NAD+ in the cytosol. Glycolate dehydrogenase (NAD) (EC 1.1.1.79), encoded by SBAL678_RS43185.
- Glyoxylate + H+ + NADPH => Glycolate + NADP+ in the cytosol. Glycolate dehydrogenase (NADP) (EC 1.1.1.79), encoded by SBAL678_RS43185.

Genes: SBAL678_RS31525, SBAL678_RS43185

Subsystem: Glyoxylate Metabolism